AMP biosynthesis via salvage pathway in Corynebacterium mustelae

Class: Purine metabolism. Proteins placed by automatic annotation (unreviewed entries).

Sub-pathway: AMP from ADP
Step 1 of 1: adenylate kinase (EC 2.7.4.3). Genes: adk (CMUST_02540, A0A0G3H174)
  AMP + ATP = 2 ADP [RHEA:12973]

Sub-pathway: AMP from adenine
Step 1 of 1: adenine phosphoribosyltransferase (EC 2.4.2.7). Genes: apt (CMUST_08725, A0A0G3GY34)
  AMP + diphosphate = 5-phospho-alpha-D-ribose 1-diphosphate + adenine [RHEA:16609]
